# Cyanoamino acid metabolism - Massilia violaceinigra
KEGG pathway mass00460
Organism: Massilia violaceinigra (Prokaryotes > Bacteria > Betaproteobacteria > Massilia)
The steps and any description are KEGG's general ones. This genome's genes are matched to them by orthology.
Only part of this genome's gene assignments is listed here.
Class: Metabolism > Metabolism of other amino acids

[Reactions]
  L-Asparagine => L-Aspartate. L-Asparagine + H2O <=> L-Aspartate + Ammonia (R00485, EC 3.5.1.1). Catalysed by L-asparaginase: CR152_00585; L-asparaginase / beta-aspartyl-peptidase: CR152_26910.
  3-Cyano-L-alanine => gamma-Glutamyl-beta-cyanoalanine. 3-Cyano-L-alanine + L-Glutamate <=> gamma-Glutamyl-beta-cyanoalanine + H2O (R03970, EC 2.3.2.2). Catalysed by gamma-glutamyltranspeptidase / glutathione hydrolase: ggt (CR152_07870), ggt (CR152_31515).
  3-Aminopropiononitrile => gamma-Glutamyl-beta-aminopropiononitrile. 3-Aminopropiononitrile + L-Glutamate <=> gamma-Glutamyl-beta-aminopropiononitrile + H2O (R03971, EC 2.3.2.2). Catalysed by gamma-glutamyltranspeptidase / glutathione hydrolase: ggt.
  Dhurrin => (S)-4-Hydroxymandelonitrile. Dhurrin + H2O <=> (S)-4-Hydroxymandelonitrile + beta-D-Glucose (R10035, EC 3.2.1.21). Catalysed by beta-glucosidase: CR152_30900; beta-glucosidase: CR152_19965.
  Glycine <=> L-Serine. 5,10-Methylenetetrahydrofolate + Glycine + H2O <=> Tetrahydrofolate + L-Serine (R00945, EC 2.1.2.1). Catalysed by glycine hydroxymethyltransferase: glyA (CR152_30490).
  Prunasin => Mandelonitrile. Prunasin + H2O <=> Mandelonitrile + D-Glucose (R02558, EC 3.2.1.21). Catalysed by beta-glucosidase: CR152_30900; beta-glucosidase: CR152_19965.
  Amygdalin => Prunasin. Prunasin + D-Glucose <=> Amygdalin + H2O (R02985, EC 3.2.1.21). Catalysed by beta-glucosidase: CR152_30900; beta-glucosidase: CR152_19965.
  Lotaustralin => (2R)-2-Hydroxy-2-methylbutanenitrile. Lotaustralin + H2O <=> (2R)-2-Hydroxy-2-methylbutanenitrile + beta-D-Glucose (R10039, EC 3.2.1.21). Catalysed by beta-glucosidase: CR152_30900; beta-glucosidase: CR152_19965.
  Linamarin => Acetone cyanohydrin. Linamarin + H2O <=> Acetone cyanohydrin + beta-D-Glucose (R10040, EC 3.2.1.21). Catalysed by beta-glucosidase: CR152_30900; beta-glucosidase: CR152_19965.
